# Steroid biosynthesis - Cheilinus undulatus (humphead wrasse)
KEGG pathway cud00100
Organism: Cheilinus undulatus (humphead wrasse) (Eukaryotes > Animals > Fishes > other Teleostei)
Genes are placed on KEGG's reference pathway by orthology. The organism may not use every step.
Class: Metabolism > Lipid metabolism

Cholecalciferol biosynthesis (module M00103, complete in this genome)
Step 1: 7-Dehydrocholesterol => Vitamin D3. 7-Dehydrocholesterol + hn <=> Vitamin D3 (R03311). Non-enzymatic.
Step 2: Vitamin D3 => Calcidiol. Calcidiol + [Oxidized NADPH---hemoprotein reductase] + H2O <=> Vitamin D3 + [Reduced NADPH---hemoprotein reductase] + Oxygen (R03611, EC 1.14.14.24). Catalysed by vitamin D 25-hydroxylase: cyp2r1 (121510343).
Step 3: Calcidiol => Calcitriol. Calcidiol + 2 Reduced adrenal ferredoxin + 2 H+ + Oxygen <=> Calcitriol + Oxidized adrenal ferredoxin + H2O (R03610, EC 1.14.15.18). Catalysed by calcidiol 1-monooxygenase (25-hydroxyvitamin D3 1alpha-hydroxylase): cyp27b1 (121528681).

Cholesterol biosynthesis, FPP => cholesterol (module M00101, partly present)
Step 1: trans,trans-Farnesyl diphosphate => Presqualene diphosphate. 2 trans,trans-Farnesyl diphosphate <=> Diphosphate + Presqualene diphosphate (R00702, EC 2.5.1.21). Catalysed by farnesyl-diphosphate farnesyltransferase: fdft1 (121520924).
Step 2: Presqualene diphosphate => Squalene. Presqualene diphosphate + NADPH + H+ <=> Diphosphate + Squalene + NADP+ (R02872, EC 2.5.1.21). Catalysed by farnesyl-diphosphate farnesyltransferase: fdft1.
Step 3: Squalene => (S)-2,3-Epoxysqualene. Squalene + Oxygen + [Reduced NADPH---hemoprotein reductase] <=> (S)-2,3-Epoxysqualene + [Oxidized NADPH---hemoprotein reductase] + H2O (R02874, EC 1.14.14.17). Catalysed by squalene monooxygenase: sqlea (121514036).
Step 4: (S)-2,3-Epoxysqualene <=> Lanosterol (R03199, EC 5.4.99.7). Catalysed by lanosterol synthase: lss (121522678).
Step 5: Lanosterol => 4,4-Dimethyl-5alpha-cholesta-8,14,24-trien-3beta-ol. Lanosterol + 3 [Reduced NADPH---hemoprotein reductase] + 3 Oxygen <=> 4,4-Dimethyl-5alpha-cholesta-8,14,24-trien-3beta-ol + Formate + 3 [Oxidized NADPH---hemoprotein reductase] + 4 H2O (R05640, EC 1.14.14.154). Catalysed by sterol 14alpha-demethylase: cyp51a1 (121523306).
Step 6: 4,4-Dimethyl-5alpha-cholesta-8,14,24-trien-3beta-ol => 14-Demethyllanosterol. 14-Demethyllanosterol + NADP+ <=> 4,4-Dimethyl-5alpha-cholesta-8,14,24-trien-3beta-ol + NADPH + H+ (R05639, EC 1.3.1.70). Catalysed by Delta14-sterol reductase: tm7sf2 (121518932); Delta14-sterol reductase (lamin-B receptor): lbr (121521616).
Step 7: 14-Demethyllanosterol => 4alpha-Methylzymosterol-4-carboxylate. 14-Demethyllanosterol + 6 Ferrocytochrome b5 + 3 Oxygen + 6 H+ <=> 4alpha-Methylzymosterol-4-carboxylate + 6 Ferricytochrome b5 + 4 H2O (R07509, EC 1.14.18.9). Catalysed by methylsterol monooxygenase: msmo1 (121508577).
Step 8: 4alpha-Methylzymosterol-4-carboxylate => 3-Keto-4-methylzymosterol. 4alpha-Methylzymosterol-4-carboxylate + NADP+ <=> 3-Keto-4-methylzymosterol + NADPH + H+ + CO2 (R07494, EC 1.1.1.170). Catalysed by sterol-4alpha-carboxylate 3-dehydrogenase (decarboxylating): nsdhl (121515971).
Step 9: 3-Keto-4-methylzymosterol => 4alpha-Methylzymosterol. 3-Keto-4-methylzymosterol + NADPH + H+ <=> 4alpha-Methylzymosterol + NADP+ (R07495, EC 1.1.1.270). Catalysed by 17beta-estradiol 17-dehydrogenase / 3beta-hydroxysteroid 3-dehydrogenase: hsd17b7 (121511992), 121520534.
Step 10: 4alpha-Methylzymosterol => 4alpha-Carboxy-5alpha-cholesta-8,24-dien-3beta-ol. 4alpha-Methylzymosterol + 6 Ferrocytochrome b5 + 3 Oxygen + 6 H+ <=> 4alpha-Carboxy-5alpha-cholesta-8,24-dien-3beta-ol + 6 Ferricytochrome b5 + 4 H2O (R12403, EC 1.14.18.9). Catalysed by methylsterol monooxygenase: msmo1.
Step 11: 4alpha-Carboxy-5alpha-cholesta-8,24-dien-3beta-ol => Zymosterone. 4alpha-Carboxy-5alpha-cholesta-8,24-dien-3beta-ol + NADP+ <=> Zymosterone + NADPH + H+ + CO2 (R12404, EC 1.1.1.170). Catalysed by sterol-4alpha-carboxylate 3-dehydrogenase (decarboxylating): nsdhl.
Step 12: Zymosterone => Zymosterol. Zymosterone + NADPH + H+ <=> Zymosterol + NADP+ (R12405, EC 1.1.1.270). Catalysed by 17beta-estradiol 17-dehydrogenase / 3beta-hydroxysteroid 3-dehydrogenase: hsd17b7, 121520534.
Step 13: Zymosterol <=> 5alpha-Cholest-8-en-3beta-ol. Reaction R07498. No gene is listed for this step.
Step 14: 5alpha-Cholest-8-en-3beta-ol => Lathosterol. Lathosterol <=> 5alpha-Cholest-8-en-3beta-ol (R03353, EC 5.3.3.5). Catalysed by cholestenol Delta-isomerase: 121518097.
Step 15: Lathosterol => 7-Dehydrocholesterol. Lathosterol + 2 Ferrocytochrome b5 + Oxygen + 2 H+ <=> 7-Dehydrocholesterol + 2 Ferricytochrome b5 + 2 H2O (R07215, EC 1.14.19.20). Catalysed by Delta7-sterol 5-desaturase: 121514677, 121518327.
Step 16: 7-Dehydrocholesterol => Cholesterol. Cholesterol + NAD+ <=> 7-Dehydrocholesterol + NADH + H+ (R01451, EC 1.3.1.21). Catalysed by 7-dehydrocholesterol reductase: dhcr7 (121512639). Alternatively: Cholesterol + NADP+ <=> 7-Dehydrocholesterol + NADPH + H+ (R01456, EC 1.3.1.21). Catalysed by 7-dehydrocholesterol reductase: dhcr7.

Further reactions
  Obtusifoliol => 4alpha-Methyl-5alpha-ergosta-8,14,24(28)-trien-3beta-ol. Obtusifoliol + 3 [Reduced NADPH---hemoprotein reductase] + 3 Oxygen <=> 4alpha-Methyl-5alpha-ergosta-8,14,24(28)-trien-3beta-ol + Formate + 3 [Oxidized NADPH---hemoprotein reductase] + 4 H2O (R05731, EC 1.14.14.154). Catalysed by sterol 14alpha-demethylase: cyp51a1.
  4alpha-Methyl-5alpha-ergosta-8,14,24(28)-trien-3beta-ol => 4alpha-Methylfecosterol. 4alpha-Methyl-5alpha-ergosta-8,14,24(28)-trien-3beta-ol + NADPH + H+ <=> 4alpha-Methylfecosterol + NADP+ (R07483, EC 1.3.1.70). Catalysed by Delta14-sterol reductase: tm7sf2.
  4alpha-Methylfecosterol <=> 24-Methylenelophenol (R07484, EC 5.3.3.5). Catalysed by cholestenol Delta-isomerase: 121518097.
  Delta7-Avenasterol => 5-Dehydroavenasterol. Delta7-Avenasterol + 2 Ferrocytochrome b5 + Oxygen + 2 H+ <=> 5-Dehydroavenasterol + 2 Ferricytochrome b5 + 2 H2O (R07486, EC 1.14.19.20). Catalysed by Delta7-sterol 5-desaturase: 121514677, 121518327.
  5-Dehydroavenasterol <=> Isofucosterol (R07487, EC 1.3.1.21). Catalysed by 7-dehydrocholesterol reductase: dhcr7.
  Episterol => 5-Dehydroepisterol. Episterol + 2 Ferrocytochrome b5 + Oxygen + 2 H+ <=> 5-Dehydroepisterol + 2 Ferricytochrome b5 + 2 H2O (R07491, EC 1.14.19.20). Catalysed by Delta7-sterol 5-desaturase: 121514677, 121518327.
  5-Dehydroepisterol <=> 24-Methylenecholesterol (R07492, EC 1.3.1.21). Catalysed by 7-dehydrocholesterol reductase: dhcr7.
  Episterol => 5,7,24(28)-Ergostatrienol. Episterol + 2 Ferrocytochrome b5 + Oxygen + 2 H+ <=> 5,7,24(28)-Ergostatrienol + 2 Ferricytochrome b5 + 2 H2O (R07505). Catalysed by Delta7-sterol 5-desaturase: 121514677, 121518327.
  Lanosterol => 4,4-Dimethyl-5alpha-cholesta-8,14,24-trien-3beta-ol. Lanosterol + 6 Reduced ferredoxin + 6 H+ + 3 Oxygen <=> 4,4-Dimethyl-5alpha-cholesta-8,14,24-trien-3beta-ol + Formate + 6 Oxidized ferredoxin + 4 H2O (R12323, EC 1.14.15.36). Catalysed by sterol 14alpha-demethylase: cyp51a1.
  Zymosterol <=> 5alpha-Cholesta-7,24-dien-3beta-ol (R04804, EC 5.3.3.5). Catalysed by cholestenol Delta-isomerase: 121518097.
  Cholesterol <=> Cholesterol ester. Acyl-CoA + Cholesterol <=> CoA + Cholesterol ester (R01461, EC 2.3.1.26). Catalysed by sterol O-acyltransferase: soat2 (121507035), soat1 (121511848).
  Cholesterol ester => Cholesterol. Cholesterol ester + H2O <=> Cholesterol + Fatty acid (R01462, EC 3.1.1.13). Catalysed by lysosomal acid lipase/cholesteryl ester hydrolase: lipf (121528168); bile salt-stimulated lipase: 121510447, 121525171, 121525295, 121525383.
  Calcidiol => Secalciferol. Calcidiol + 2 Reduced adrenal ferredoxin + 2 H+ + Oxygen <=> Secalciferol + 2 Oxidized adrenal ferredoxin + H2O (R09516, EC 1.14.15.16). Catalysed by vitamin D3 24-hydroxylase: cyp24a1 (121507546).
  Calcitriol => Calcitetrol. Calcitriol + 2 Reduced adrenal ferredoxin + 2 H+ + Oxygen <=> Calcitetrol + 2 Oxidized adrenal ferredoxin + H2O (R09515, EC 1.14.15.16). Catalysed by vitamin D3 24-hydroxylase: cyp24a1.

Modules complete in this genome
  Cholecalciferol biosynthesis (M00103)
